5-phospho-alpha-D-ribose 1-diphosphate biosynthesis in Paenarthrobacter aurescens TC1

Class: Metabolic intermediate biosynthesis. Proteins placed by automatic annotation (unreviewed entries).

Sub-pathway: 5-phospho-alpha-D-ribose 1-diphosphate from D-ribose 5-phosphate (route I)
Step 1 of 1: ribose-phosphate diphosphokinase (EC 2.7.6.1). Genes: prs (AAur_1344, A1R4G2)
  D-ribose 5-phosphate + ATP = 5-phospho-alpha-D-ribose 1-diphosphate + AMP + H(+) [RHEA:15609]
